Organism: Populus trichocarpa
Source: MapMan bin assignment (PLAZA 5.0)

Genes assigned to this bin (2):
- LOC18101402 (delta-1-pyrroline-5-carboxylate synthase)
- LOC7490371 (delta-1-pyrroline-5-carboxylate synthase)

MapMan bin: Amino acid metabolism > biosynthesis > glutamate family > glutamate-derived amino acids > proline > main pathway > pyrroline-5-carboxylate synthetase
Identifier: 4.1.1.1.4.1.1
Parent bin: Amino acid metabolism > biosynthesis > glutamate family > glutamate-derived amino acids > proline > main pathway
